L-glutamate biosynthesis via GLT pathway in Branchiostoma lanceolatum

Class: Amino-acid biosynthesis. Proteins placed by automatic annotation (unreviewed entries).

Sub-pathway: L-glutamate from 2-oxoglutarate and L-glutamine (NADP(+) route)
Step 1 of 1: glutamate synthase (NADPH) (EC 1.4.1.13); glutamate synthase (NADH) (EC 1.4.1.14). Genes: DPYD (BLAG_LOCUS187, A0A8J9YP81)
  2 L-glutamate + NADP(+) = L-glutamine + 2-oxoglutarate + NADPH + H(+) [RHEA:15501]
  2 L-glutamate + NAD(+) = L-glutamine + 2-oxoglutarate + NADH + H(+) [RHEA:13753]
